One subsystem of 16bestgem Saccharina japonica, a genome-scale metabolic model of Saccharina japonica: 5 reactions and 15 genes.

1. L-Aspartate-4-semialdehyde:NADP+ oxidoreductase (phosphorylating)
   L-aspartate 4-semialdehyde + phosphate + NADP+ ⇌ L-aspartyl-4-phosphate + NADPH + H+  (cytosol)
   Genes: SJ08677

2. ATP:L-aspartate 4-phosphotransferase
   L-aspartate + ATP → L-aspartyl-4-phosphate + ADP  (cytosol)
   Genes: (SJ07327) or (SJ10093) or (SJ22223) or (SJ10729 and SJ07327) or (SJ20686 and SJ16019)

3. meso-2,6-Diaminoheptanedioate carboxy-lyase
   meso-diaminopimelate + H+ → L-lysine + CO2  (cytosol)
   Genes: (SJ21359) or (SJ09103 and SJ00674)

4. L-Aspartate-4-semialdehyde hydro-lyase (adding pyruvate and
   pyruvate + L-aspartate 4-semialdehyde → H+ + (2S,4S)-4-hydroxy-2,3,4,5-tetrahydrodipicolinate + H2O  (cytosol)
   Genes: (SJ17256 and SJ17257) or (SJ21231) or (SJ18863) or (SJ17256)

5. RXN-14014
   (2S,4S)-4-hydroxy-2,3,4,5-tetrahydrodipicolinate + NAD(P)H + H+ → (S)-2,3,4,5-tetrahydrodipicolinate + NAD(P)+ + H2O  (cytosol)
   Genes: SJ17695

Subsystem: L-lysine biosynthesis II